One subsystem of Gut microbiome atlas model msp_0607, a genome-scale metabolic model of unclassified Prevotellaceae (metagenomic species pangenome msp_0607): 7 reactions.
The model file names no subsystems; reactions are grouped by the subsystem or pathway that their identifiers have in BiGG, VMH, KEGG or MetaCyc, so a group may be only a fragment of its pathway.

1. UDP-N-acetyl-D-glucosamine 4-epimerase, EC 5.1.3.7
   UDP-N-acetylglucosamine ⇌ UDP-N-acetyl-D-galactosamine  (cytosol)

2. Phosphoenolpyruvate:UDP-N-acetyl-D-glucosamine, EC 2.5.1.7
   UDP-N-acetylglucosamine + Phosphoenolpyruvate ⇌ Phosphate + H+ + UDP-N-acetylglucosamine enolpyruvate  (cytosol)

3. UDP-N-acetylmuramate:NADP+ oxidoreductase, EC 1.1.1.158
   NADH + H+ + UDP-N-acetylglucosamine enolpyruvate → NAD + UDP-MurNAc  (cytosol)

4. UDP-N-acetylmuramate:NADP+ oxidoreductase, EC 1.1.1.158
   NADPH + H+ + UDP-N-acetylglucosamine enolpyruvate → NADP + UDP-MurNAc  (cytosol)

5. D-Glucosamine 1-phosphate 1,6-phosphomutase, EC 5.4.2.10, 5.4.2.2
   D-Glucosamine1-phosphate ⇌ D-Glucosamine phosphate  (cytosol)

6. Acetyl-CoA:D-glucosamine-1-phosphate N-acetyltransferase, EC 2.3.1.157, 2.3.1.4
   Acetyl-CoA + D-Glucosamine1-phosphate → CoA + H+ + N-Acetyl-D-glucosamine1-phosphate  (cytosol)

7. rxn07476, EC 2.7.8.-
   Undecaprenylphosphate + UDP-L-Ara4FN ⇌ UDP + Undecaprenyl phosphate alpha-L-Ara4FN  (cytosol)

Subsystem: Amino sugar and nucleotide sugar metabolism